Organism: Mus musculus (translated from human by orthology)
Evidence: text mining, prediction, high-throughput screens or automatic expansion of pathway diagrams; not curated as such by hand

Text-mined or predicted regulation:
- Transcription factors without a cited paper, each regulates transcription of [this gene product]: Cebpa, Ctcf, E2f1, Egr1, Ets1, Fos, Foxa1, Gata3, Hnf4a, Mitf, Prdm14, Sox2, Stat1, Tal1, Tfap2c [PAZAR, DoRothEA confidence D]; Hmbox1, Mafg, Terf2 [ReMap, DoRothEA confidence D]
- Phosphorylation at Ser91 by [this gene product] [REACH; PMID 32499574]

Target: Mcu
Identifier: Q3UMR5
Protein name: Calcium uniporter protein, mitochondrial